EMBL GEMs Pelodictyon phaeoclathratiforme BU 1: Arginine and proline metabolism
Organism: Pelodictyon phaeoclathratiforme BU 1
30 reactions and 22 genes.
The model file names no subsystems; reactions are grouped by the subsystem or pathway that their identifiers have in BiGG, VMH, KEGG or MetaCyc, so a group may be only a fragment of its pathway.

- N2-Acetyl-L-ornithine + H2O => Acetate + Ornithine in the cytosol. Acetylornithine deacetylase (EC 3.5.1.16), no gene assigned.
- Carbamoyl phosphate + Ornithine <=> L-Citrulline + H+ + Phosphate in the cytosol. Ornithine carbamoyltransferase (EC 2.1.3.3), encoded by WP_012508134.1.
- L-Aspartate + ATP + L-Citrulline => AMP + N(omega)-(L-Arginino)succinate + H+ + Diphosphate in the cytosol. Argininosuccinate synthase (EC 6.3.4.5), encoded by WP_012508132.1.
- N(omega)-(L-Arginino)succinate <=> L-Arginine + Fumarate in the cytosol. Argininosuccinate lyase (EC 4.3.2.1), encoded by WP_012508121.1.
- L-Arginine + H+ => Agmatine + CO2 in the cytosol. Arginine decarboxylase (EC 4.1.1.19), encoded by WP_012507643.1.
- H+ + Ornithine => CO2 + Putrescine in the cytosol. Ornithine Decarboxylase (EC 4.1.1.17), encoded by WP_012507662.1.
- 2-Oxoglutarate + Putrescine => 4-Aminobutanal + L-Glutamate in the cytosol. Putrescine Transaminase (EC 2.6.1.82), no gene assigned.
- 4-Aminobutanal + H2O + NAD+ => 4-Aminobutanoate + 2 H+ + NADH in the cytosol. Aminobutyraldehyde dehydrogenase (EC 1.2.1.3), encoded by WP_012509146.1.
- 4-Aminobutanoate + 2-Oxoglutarate => L-Glutamate + Succinic semialdehyde in the cytosol. 4-aminobutyrate transaminase (EC 2.6.1.19), no gene assigned.
- Acetyl-CoA + L-Glutamate => N-Acetyl-L-glutamate + CoA + H+ in the cytosol. N-acetylglutamate synthase (EC 2.3.1.1), encoded by WP_012507085.1 or WP_083765349.1.
- N-Acetyl-L-glutamate + ATP => N-Acetyl-L-glutamyl 5-phosphate + ADP in the cytosol. Acetylglutamate kinase (EC 2.7.2.8), encoded by WP_012508135.1.
- N-Acetyl-L-glutamate 5-semialdehyde + NADP+ + Phosphate <=> N-Acetyl-L-glutamyl 5-phosphate + H+ + NADPH in the cytosol. N-acetyl-g-glutamyl-phosphate reductase (EC 1.2.1.38), encoded by WP_012508137.1.
- N2-Acetyl-L-ornithine + 2-Oxoglutarate <=> N-Acetyl-L-glutamate 5-semialdehyde + L-Glutamate in the cytosol. Acetylornithine transaminase (EC 2.6.1.11), encoded by WP_012507524.1.
- ATP + L-Glutamate => ADP + L-Glutamate 5-phosphate in the cytosol. Glutamate 5-kinase (EC 2.7.2.11), encoded by WP_012507872.1.
- L-Glutamate 5-phosphate + H+ + NADPH => L-Glutamate 5-semialdehyde + NADP+ + Phosphate in the cytosol. Glutamate-5-semialdehyde dehydrogenase (EC 1.2.1.41), encoded by WP_012507871.1.
- L-Glutamate 5-semialdehyde => 1-Pyrroline-5-carboxylate + H+ + H2O in the cytosol. L-glutamate 5-semialdehyde dehydratase (spontaneous), spontaneous (no gene).
- 1-Pyrroline-5-carboxylate + 2 H2O + NAD+ => L-Glutamate + H+ + NADH in the cytosol. 1-pyrroline-5-carboxylate dehydrogenase (EC 1.5.1.12), encoded by WP_012506989.1.
- L-Glutamate + 2-keto-4-methylthiobutyrate => 2-Oxoglutarate + L-Methionine in the cytosol. 2-keto-4-methylthiobutyrate transamination (EC 2.6.1.5, 2.6.1.57), no gene assigned.
- 2-Oxoglutarate + Ornithine => L-Glutamate + L-Glutamate 5-semialdehyde in the cytosol. Ornithine transaminase (EC 2.6.1.13), encoded by WP_012507524.1.
- 1-Pyrroline-5-carboxylate + 2 H+ + NADPH => NADP+ + L-Proline in the cytosol. Pyrroline-5-carboxylate reductase (EC 1.5.1.2), encoded by WP_041526602.1.
- FAD + L-Proline => 1-Pyrroline-5-carboxylate + FADH2 + H+ in the cytosol. Proline dehydrogenase (EC 1.5.99.8), encoded by WP_012506989.1.
- L-Glutamate 5-phosphate + H+ + NADH => L-Glutamate 5-semialdehyde + NAD+ + Phosphate in the cytosol. Glutamate 5 semialdehyde dehydrogenase (EC 1.2.1.41), encoded by WP_012507871.1.
- H2O + NAD+ + Succinic semialdehyde => 2 H+ + NADH + Succinate in the cytosol. Succinate-semialdehyde dehydrogenase (NAD) (EC 1.2.1.24), encoded by WP_012509062.1.
- H2O + NADP+ + Succinic semialdehyde => 2 H+ + NADPH + Succinate in the cytosol. Succinate-semialdehyde dehydrogenase (NADP) (EC 1.2.1.79), encoded by WP_012509062.1.
- H2O + L-Prolinylglycine => Glycine + L-Proline in the cytosol. Aminopeptidase (pro-gly), encoded by WP_012508243.1 or WP_012508315.1.
- 2 ATP + L-Glutamine + H2O + Bicarbonate => 2 ADP + Carbamoyl phosphate + L-Glutamate + 2 H+ + Phosphate in the cytosol. Carbamoyl-phosphate synthase (glutamine-hydrolysing) (EC 6.3.5.5), encoded by WP_012507051.1 or WP_012507443.1 or (WP_012507051.1 and WP_012507443.1) or (WP_012507051.1 and WP_012507515.1).
- 5-Methylthio-D-ribose + ATP => ADP + H+ + 5-Methylthio-5-deoxy-D-ribose 1-phosphate in the cytosol. 5-methylthioribose kinase (EC 2.7.1.100), no gene assigned.
- 5-Methylthio-5-deoxy-D-ribose 1-phosphate <=> 5-Methylthio-5-deoxy-D-ribulose 1-phosphate in the cytosol. 5-methylthioribose-1-phosphate isomerase (EC 5.3.1.23), encoded by WP_012508759.1.
- 5-Methylthio-5-deoxy-D-ribulose 1-phosphate => H2O + 2,3-diketo-5-methylthio-1-phosphopentane in the cytosol. 5-Methylthio-5-deoxy-D-ribulose 1-phosphate dehydratase (EC 4.2.1.109), no gene assigned.
- H2O + O2 + 2,3-diketo-5-methylthio-1-phosphopentane => Formate + 2 H+ + Phosphate + 2-keto-4-methylthiobutyrate in the cytosol. 2,3-diketo-5-methylthio-1-phosphopentane degradation reaction, no gene assigned.

Genes: WP_012509146.1, WP_012508135.1, WP_012507085.1, WP_083765349.1, WP_012507524.1, WP_012508137.1, WP_012508243.1, WP_012508315.1, WP_012507643.1, WP_012508121.1, WP_012508132.1, WP_012507051.1, WP_012507443.1, WP_012507515.1, WP_012507871.1, WP_012507872.1, WP_012508759.1, WP_012508134.1, WP_012507662.1, WP_012506989.1, WP_041526602.1, WP_012509062.1